DNA replication in Arthrobacter oryzae

Class: Genetic information processing. Proteins placed by automatic annotation (unreviewed entries).

Member: ribonucleoside-diphosphate reductase (EC 1.17.4.1). Genes: nrdF (D7003_12265, A0A3N0BW02), nrdE (D7003_12260, A0A3N0BX89)
  a 2'-deoxyribonucleoside 5'-diphosphate + [thioredoxin]-disulfide + H2O = a ribonucleoside 5'-diphosphate + [thioredoxin]-dithiol [RHEA:23252]
